Lampetra fluviatilis
=========================

Carbohydrate-active enzymes of this genome, by CAZy family (locus or protein name [GenBank protein]).
Taxonomy ID: 7748
Lineage: cellular organisms; Eukaryota; Opisthokonta; Metazoa; Eumetazoa; Bilateria; Deuterostomia; Chordata; Craniata; Vertebrata; Cyclostomata; Hyperoartia; Petromyzontiformes; Petromyzontidae; Lampetra
Glycoside Hydrolases (GH) in 67 proteins; GlycosylTransferases (GT) in 199 proteins; Polysaccharide Lyases (PL) in 1 proteins; Carbohydrate Esterases (CE) in 4 proteins; Auxiliary Activitys (AA) in 2 proteins; Carbohydrate-Binding Modules (CBM) in 32 proteins

GH1
  KLAFL2V2EN2_LOCUS2186 [CAL9822324.1]
GH1+GH1
  KLAFL2V2EN2_LOCUS4286 (fragment) [CAL9830144.1]
  KLAFL2V2EN2_LOCUS13767 [CAL9861275.1]
GH1+GH1+GH1
  KLAFL2V2EN2_LOCUS3753 [CAL9826712.1]
GH2
  KLAFL2V2EN2_LOCUS13524 [CAL9860606.1]
  KLAFL2V2EN2_LOCUS9940 [CAL9851539.1]
GH13
  KLAFL2V2EN2_LOCUS14868 [CAL9863697.1]
  KLAFL2V2EN2_LOCUS7653 [CAL9844197.1]
  KLAFL2V2EN2_LOCUS4963 [CAL9833109.1]
GH13+GH133
  KLAFL2V2EN2_LOCUS6645 [CAL9839554.1]
GH16
  KLAFL2V2EN2_LOCUS5839 [CAL9836044.1]
GH18
  KLAFL2V2EN2_LOCUS4855 [CAL9833278.1]
  KLAFL2V2EN2_LOCUS11110 [CAL9855095.1]
GH18+CBM14
  KLAFL2V2EN2_LOCUS11175 [CAL9855160.1]
GH20
  KLAFL2V2EN2_LOCUS6768 [CAL9839895.1]
  KLAFL2V2EN2_LOCUS86 [CAL9816084.1]
GH22
  KLAFL2V2EN2_LOCUS8893 [CAL9847333.1]
  KLAFL2V2EN2_LOCUS8894 [CAL9847330.1]
GH23
  KLAFL2V2EN2_LOCUS13641 [CAL9860813.1]
  KLAFL2V2EN2_LOCUS15088 [CAL9864392.1]
  KLAFL2V2EN2_LOCUS13640 [CAL9860812.1]
GH27
  KLAFL2V2EN2_LOCUS53 [CAL9816117.1]
  KLAFL2V2EN2_LOCUS3083 [CAL9826034.1]
GH29
  KLAFL2V2EN2_LOCUS4412 [CAL9830734.1]
GH30
  KLAFL2V2EN2_LOCUS1594 [CAL9819012.1]
GH31
  KLAFL2V2EN2_LOCUS8032 [CAL9844684.1]
  KLAFL2V2EN2_LOCUS12403 [CAL9857697.1]
  KLAFL2V2EN2_LOCUS10465 [CAL9853581.1]
  KLAFL2V2EN2_LOCUS11509 [CAL9856354.1]
  KLAFL2V2EN2_LOCUS1384 [CAL9817735.1]
  KLAFL2V2EN2_LOCUS2740 [CAL9824814.1]
  KLAFL2V2EN2_LOCUS13350 [CAL9860151.1]
GH31+GH31
  KLAFL2V2EN2_LOCUS12209 [CAL9857324.1]
GH33
  KLAFL2V2EN2_LOCUS6142 [CAL9837876.1]
  KLAFL2V2EN2_LOCUS10284 [CAL9853020.1]
  KLAFL2V2EN2_LOCUS3964 [CAL9828782.1]
GH35
  KLAFL2V2EN2_LOCUS6170 [CAL9837779.1]
  KLAFL2V2EN2_LOCUS435 [CAL9815517.1]
GH38
  KLAFL2V2EN2_LOCUS9952 [CAL9851573.1]
  KLAFL2V2EN2_LOCUS1527 [CAL9818818.1]
  KLAFL2V2EN2_LOCUS8418 [CAL9845762.1]
  KLAFL2V2EN2_LOCUS1421 [CAL9817815.1]
  KLAFL2V2EN2_LOCUS6892 [CAL9840172.1]
GH39
  KLAFL2V2EN2_LOCUS1312 [CAL9817576.1]
GH47
  KLAFL2V2EN2_LOCUS7987 [CAL9844594.1]
  KLAFL2V2EN2_LOCUS11014 [CAL9854696.1]
  KLAFL2V2EN2_LOCUS11996 [CAL9857207.1]
  KLAFL2V2EN2_LOCUS3859 [CAL9828946.1]
  KLAFL2V2EN2_LOCUS3932 [CAL9828832.1]
  KLAFL2V2EN2_LOCUS10077 [CAL9852318.1]
  KLAFL2V2EN2_LOCUS11324 [CAL9855567.1]
GH56
  KLAFL2V2EN2_LOCUS7610 [CAL9843288.1]
  KLAFL2V2EN2_LOCUS7945 [CAL9844510.1]
  KLAFL2V2EN2_LOCUS1106 [CAL9816766.1]
GH59
  KLAFL2V2EN2_LOCUS1246 [CAL9817463.1]
GH63
  KLAFL2V2EN2_LOCUS13079 [CAL9859532.1]
GH65
  KLAFL2V2EN2_LOCUS2299 [CAL9822981.1]
GH79
  KLAFL2V2EN2_LOCUS1254 [CAL9817474.1]
GH84
  KLAFL2V2EN2_LOCUS9173 [CAL9848713.1]
GH85
  KLAFL2V2EN2_LOCUS13213 [CAL9859908.1]
GH89
  KLAFL2V2EN2_LOCUS371 [CAL9815621.1]
  KLAFL2V2EN2_LOCUS3523 [CAL9826942.1]
GH99
  KLAFL2V2EN2_LOCUS13116 [CAL9859458.1]
GH116
  KLAFL2V2EN2_LOCUS1681 [CAL9819335.1]
GHnc
  KLAFL2V2EN2_LOCUS8984 [CAL9848179.1]
GT1
  KLAFL2V2EN2_LOCUS15248 [CAL9864843.1]
  KLAFL2V2EN2_LOCUS2210 [CAL9822283.1]
  KLAFL2V2EN2_LOCUS266 [CAL9815792.1]
  KLAFL2V2EN2_LOCUS3391 [CAL9827085.1]
  KLAFL2V2EN2_LOCUS320 [CAL9815704.1]
  KLAFL2V2EN2_LOCUS163 [CAL9815957.1]
  KLAFL2V2EN2_LOCUS9942 (fragment) [CAL9851545.1]
  KLAFL2V2EN2_LOCUS321 [CAL9815702.1]
  KLAFL2V2EN2_LOCUS15285 [CAL9864983.1]
GT2
  KLAFL2V2EN2_LOCUS10611 (fragment) [CAL9853974.1]
  KLAFL2V2EN2_LOCUS2207 [CAL9822289.1]
  KLAFL2V2EN2_LOCUS187 [CAL9815918.1]
  KLAFL2V2EN2_LOCUS5539 [CAL9835317.1]
  KLAFL2V2EN2_LOCUS14358 [CAL9862724.1]
  KLAFL2V2EN2_LOCUS10609 (fragment) [CAL9853970.1]
  KLAFL2V2EN2_LOCUS6218 [CAL9837611.1]
  KLAFL2V2EN2_LOCUS14094 [CAL9862037.1]
  KLAFL2V2EN2_LOCUS10736 [CAL9854102.1]
  KLAFL2V2EN2_LOCUS10127 [CAL9852179.1]
  KLAFL2V2EN2_LOCUS10598 [CAL9853948.1]
GT3
  KLAFL2V2EN2_LOCUS15465 [CAL9865562.1]
GT4
  KLAFL2V2EN2_LOCUS7289 [CAL9842161.1]
  KLAFL2V2EN2_LOCUS13555 [CAL9860668.1]
GT6
  KLAFL2V2EN2_LOCUS13735 [CAL9860907.1]
  KLAFL2V2EN2_LOCUS9097 [CAL9848357.1]
  KLAFL2V2EN2_LOCUS8601 [CAL9846377.1]
  KLAFL2V2EN2_LOCUS14806 [CAL9863821.1]
  KLAFL2V2EN2_LOCUS11332 [CAL9855559.1]
GT7
  KLAFL2V2EN2_LOCUS4996 [CAL9833065.1]
  KLAFL2V2EN2_LOCUS6248 (fragment) [CAL9837506.1]
  KLAFL2V2EN2_LOCUS7172 [CAL9842449.1]
  KLAFL2V2EN2_LOCUS15605 [CAL9865743.1]
  KLAFL2V2EN2_LOCUS5407 [CAL9834961.1]
  KLAFL2V2EN2_LOCUS12700 [CAL9858548.1]
  KLAFL2V2EN2_LOCUS13732 (fragment) [CAL9860904.1]
  KLAFL2V2EN2_LOCUS2455 [CAL9823385.1]
  KLAFL2V2EN2_LOCUS10913 [CAL9854386.1]
GT8
  KLAFL2V2EN2_LOCUS4061 [CAL9829584.1]
  KLAFL2V2EN2_LOCUS1017 [CAL9816909.1]
  KLAFL2V2EN2_LOCUS8919 [CAL9847262.1]
  KLAFL2V2EN2_LOCUS14458 [CAL9862787.1]
  KLAFL2V2EN2_LOCUS14162 [CAL9862173.1]
GT8+GT49
  KLAFL2V2EN2_LOCUS15631 [CAL9865769.1]
GT10
  KLAFL2V2EN2_LOCUS1619 (fragment) [CAL9819104.1]
  KLAFL2V2EN2_LOCUS9936 [CAL9851527.1]
GT12
  KLAFL2V2EN2_LOCUS9711 [CAL9850741.1]
  KLAFL2V2EN2_LOCUS464 [CAL9815469.1]
GT14
  KLAFL2V2EN2_LOCUS15134 [CAL9864417.1]
  KLAFL2V2EN2_LOCUS8998 [CAL9848199.1]
  KLAFL2V2EN2_LOCUS6885 [CAL9840157.1]
  KLAFL2V2EN2_LOCUS15133 [CAL9864418.1]
  KLAFL2V2EN2_LOCUS71 [CAL9816099.1]
  KLAFL2V2EN2_LOCUS11874 [CAL9855989.1]
  KLAFL2V2EN2_LOCUS15116 [CAL9864435.1]
  KLAFL2V2EN2_LOCUS1531 [CAL9818826.1]
  KLAFL2V2EN2_LOCUS9517 [CAL9849472.1]
GT16
  KLAFL2V2EN2_LOCUS7040 [CAL9841320.1]
  KLAFL2V2EN2_LOCUS14835 [CAL9863763.1]
GT17
  KLAFL2V2EN2_LOCUS8227 [CAL9845047.1]
GT18
  KLAFL2V2EN2_LOCUS3791 [CAL9826674.1]
  KLAFL2V2EN2_LOCUS107 [CAL9816051.1]
  KLAFL2V2EN2_LOCUS14245 [CAL9862707.1]
GT21
  KLAFL2V2EN2_LOCUS325 [CAL9815697.1]
GT22
  KLAFL2V2EN2_LOCUS11616 [CAL9856247.1]
  KLAFL2V2EN2_LOCUS8414 [CAL9845752.1]
  KLAFL2V2EN2_LOCUS9788 [CAL9850528.1]
GT23
  KLAFL2V2EN2_LOCUS7153 [CAL9841632.1]
GT25
  KLAFL2V2EN2_LOCUS5074 [CAL9833548.1]
  KLAFL2V2EN2_LOCUS3891 [CAL9828899.1]
GT27
  KLAFL2V2EN2_LOCUS590 [CAL9815261.1]
  KLAFL2V2EN2_LOCUS14338 [CAL9862550.1]
GT27+CBM13
  KLAFL2V2EN2_LOCUS3093 [CAL9826051.1]
  KLAFL2V2EN2_LOCUS2125 [CAL9822419.1]
  KLAFL2V2EN2_LOCUS14341 [CAL9862544.1]
  KLAFL2V2EN2_LOCUS3091 [CAL9826048.1]
  KLAFL2V2EN2_LOCUS307 [CAL9815724.1]
  KLAFL2V2EN2_LOCUS3580 [CAL9826885.1]
  KLAFL2V2EN2_LOCUS529 [CAL9815361.1]
  KLAFL2V2EN2_LOCUS14807 [CAL9863819.1]
  KLAFL2V2EN2_LOCUS3567 [CAL9826898.1]
  KLAFL2V2EN2_LOCUS14339 [CAL9862548.1]
  KLAFL2V2EN2_LOCUS591 [CAL9815260.1]
  KLAFL2V2EN2_LOCUS13472 [CAL9860502.1]
  KLAFL2V2EN2_LOCUS14332 [CAL9862562.1]
  KLAFL2V2EN2_LOCUS377 [CAL9815611.1]
  KLAFL2V2EN2_LOCUS14340 [CAL9862546.1]
  KLAFL2V2EN2_LOCUS699 [CAL9816208.1]
  KLAFL2V2EN2_LOCUS7104 [CAL9841496.1]
  KLAFL2V2EN2_LOCUS7121 [CAL9841545.1]
  KLAFL2V2EN2_LOCUS707 [CAL9816216.1]
GT29
  KLAFL2V2EN2_LOCUS11085 [CAL9854838.1]
  KLAFL2V2EN2_LOCUS1444 [CAL9817867.1]
  KLAFL2V2EN2_LOCUS4833 [CAL9832341.1]
  KLAFL2V2EN2_LOCUS13122 [CAL9859446.1]
  KLAFL2V2EN2_LOCUS5822 (fragment) [CAL9836016.1]
  KLAFL2V2EN2_LOCUS13119 (fragment) [CAL9859452.1]
  KLAFL2V2EN2_LOCUS13117 [CAL9859456.1]
  KLAFL2V2EN2_LOCUS1420 [CAL9817813.1]
  KLAFL2V2EN2_LOCUS1938 [CAL9821184.1]
  KLAFL2V2EN2_LOCUS678 [CAL9816187.1]
  KLAFL2V2EN2_LOCUS1937 [CAL9821188.1]
  KLAFL2V2EN2_LOCUS13323 [CAL9860205.1]
  KLAFL2V2EN2_LOCUS13120 [CAL9859450.1]
  KLAFL2V2EN2_LOCUS13060 [CAL9859570.1]
  KLAFL2V2EN2_LOCUS4711 [CAL9832071.1]
  KLAFL2V2EN2_LOCUS9132 [CAL9848416.1]
  KLAFL2V2EN2_LOCUS13933 [CAL9861500.1]
  KLAFL2V2EN2_LOCUS5063 [CAL9832964.1]
  KLAFL2V2EN2_LOCUS13121 [CAL9859448.1]
  KLAFL2V2EN2_LOCUS14183 [CAL9862215.1]
  KLAFL2V2EN2_LOCUS4016 [CAL9828702.1]
  KLAFL2V2EN2_LOCUS5689 [CAL9835812.1]
  KLAFL2V2EN2_LOCUS12030 [CAL9857173.1]
  KLAFL2V2EN2_LOCUS2609 [CAL9823992.1]
  KLAFL2V2EN2_LOCUS2376 [CAL9823182.1]
  KLAFL2V2EN2_LOCUS10337 [CAL9852936.1]
  KLAFL2V2EN2_LOCUS12544 [CAL9858146.1]
  KLAFL2V2EN2_LOCUS2298 [CAL9822979.1]
GT31
  KLAFL2V2EN2_LOCUS10914 [CAL9854384.1]
  KLAFL2V2EN2_LOCUS14899 [CAL9863635.1]
  KLAFL2V2EN2_LOCUS14371 [CAL9862737.1]
  KLAFL2V2EN2_LOCUS15547 (fragment) [CAL9865685.1]
  KLAFL2V2EN2_LOCUS13643 [CAL9860815.1]
  KLAFL2V2EN2_LOCUS735 [CAL9816244.1]
  KLAFL2V2EN2_LOCUS8348 [CAL9845569.1]
  KLAFL2V2EN2_LOCUS2732 [CAL9824801.1]
  KLAFL2V2EN2_LOCUS13821 [CAL9861221.1]
  KLAFL2V2EN2_LOCUS4163 [CAL9829803.1]
  KLAFL2V2EN2_LOCUS11269 [CAL9855622.1]
  KLAFL2V2EN2_LOCUS2227 [CAL9822257.1]
  KLAFL2V2EN2_LOCUS11514 [CAL9856349.1]
  KLAFL2V2EN2_LOCUS6953 [CAL9841130.1]
  KLAFL2V2EN2_LOCUS5973 [CAL9836885.1]
GT31+GT7
  KLAFL2V2EN2_LOCUS13429 [CAL9860056.1]
  KLAFL2V2EN2_LOCUS437 [CAL9815514.1]
  KLAFL2V2EN2_LOCUS6878 [CAL9840144.1]
GT33
  KLAFL2V2EN2_LOCUS8234 [CAL9845033.1]
GT35
  KLAFL2V2EN2_LOCUS14796 [CAL9863841.1]
  KLAFL2V2EN2_LOCUS6989 [CAL9841214.1]
  KLAFL2V2EN2_LOCUS7705 [CAL9844074.1]
GT39
  KLAFL2V2EN2_LOCUS2784 [CAL9824884.1]
  KLAFL2V2EN2_LOCUS11340 [CAL9855551.1]
GT41
  KLAFL2V2EN2_LOCUS2095 [CAL9822468.1]
GT43
  KLAFL2V2EN2_LOCUS13279 [CAL9859776.1]
  KLAFL2V2EN2_LOCUS13277 [CAL9859780.1]
  KLAFL2V2EN2_LOCUS7101 [CAL9841487.1]
  KLAFL2V2EN2_LOCUS9467 [CAL9849339.1]
  KLAFL2V2EN2_LOCUS1966 [CAL9821089.1]
  KLAFL2V2EN2_LOCUS1968 [CAL9821082.1]
GT47+GT64
  KLAFL2V2EN2_LOCUS1827 [CAL9821529.1]
  KLAFL2V2EN2_LOCUS4398 [CAL9830710.1]
  KLAFL2V2EN2_LOCUS4661 [CAL9831961.1]
  KLAFL2V2EN2_LOCUS2374 [CAL9823176.1]
  KLAFL2V2EN2_LOCUS1913 [CAL9821277.1]
GT49
  KLAFL2V2EN2_LOCUS7733 [CAL9844001.1]
GT50
  KLAFL2V2EN2_LOCUS2699 [CAL9823843.1]
GT54+CBM94
  KLAFL2V2EN2_LOCUS3071 [CAL9826013.1]
  KLAFL2V2EN2_LOCUS2389 [CAL9823218.1]
  KLAFL2V2EN2_LOCUS2038 [CAL9822556.1]
  KLAFL2V2EN2_LOCUS2386 [CAL9823211.1]
GT54+GT54+CBM94
  KLAFL2V2EN2_LOCUS15435 [CAL9865502.1]
GT57
  KLAFL2V2EN2_LOCUS13812 [CAL9861230.1]
  KLAFL2V2EN2_LOCUS6652 (fragment) [CAL9839578.1]
GT58
  KLAFL2V2EN2_LOCUS5983 [CAL9836858.1]
GT59
  KLAFL2V2EN2_LOCUS7439 [CAL9843018.1]
GT61
  KLAFL2V2EN2_LOCUS7962 [CAL9844544.1]
  KLAFL2V2EN2_LOCUS2627 [CAL9823963.1]
GT65
  KLAFL2V2EN2_LOCUS1989 [CAL9821007.1]
GT66
  KLAFL2V2EN2_LOCUS717 [CAL9816226.1]
  KLAFL2V2EN2_LOCUS6252 [CAL9837491.1]
GT68
  KLAFL2V2EN2_LOCUS914 [CAL9816423.1]
GT90
  KLAFL2V2EN2_LOCUS10552 [CAL9853494.1]
GT92
  KLAFL2V2EN2_LOCUS13549 [CAL9860656.1]
  KLAFL2V2EN2_LOCUS953 [CAL9816462.1]
  KLAFL2V2EN2_LOCUS3903 [CAL9828879.1]
  KLAFL2V2EN2_LOCUS1422 [CAL9817816.1]
  KLAFL2V2EN2_LOCUS949 [CAL9816458.1]
  KLAFL2V2EN2_LOCUS15277 [CAL9864999.1]
GT98
  KLAFL2V2EN2_LOCUS14202 [CAL9862253.1]
  KLAFL2V2EN2_LOCUS641 [CAL9815175.1]
GT105
  KLAFL2V2EN2_LOCUS11864 [CAL9855999.1]
  KLAFL2V2EN2_LOCUS15430 (fragment) [CAL9865492.1]
  KLAFL2V2EN2_LOCUS11835 [CAL9856028.1]
GT109
  KLAFL2V2EN2_LOCUS13540 [CAL9860638.1]
GT110
  KLAFL2V2EN2_LOCUS7972 [CAL9844564.1]
GT117
  KLAFL2V2EN2_LOCUS2870 [CAL9825031.1]
GTnc
  KLAFL2V2EN2_LOCUS15402 [CAL9865436.1]
  KLAFL2V2EN2_LOCUS8501 [CAL9845994.1]
  KLAFL2V2EN2_LOCUS6002 [CAL9836806.1]
  KLAFL2V2EN2_LOCUS2084 [CAL9822484.1]
PLnc
  KLAFL2V2EN2_LOCUS2583 [CAL9824036.1]
CE9
  KLAFL2V2EN2_LOCUS4719 [CAL9832090.1]
CE20
  KLAFL2V2EN2_LOCUS15059 [CAL9864286.1]
  KLAFL2V2EN2_LOCUS7896 (fragment) [CAL9844412.1]
  KLAFL2V2EN2_LOCUS15390 (fragment) [CAL9865331.1]
AA3
  KLAFL2V2EN2_LOCUS8944 [CAL9847192.1]
  KLAFL2V2EN2_LOCUS8972 [CAL9848157.1]
CBM21
  KLAFL2V2EN2_LOCUS10204 [CAL9851967.1]
  KLAFL2V2EN2_LOCUS7937 [CAL9844494.1]
  KLAFL2V2EN2_LOCUS7569 [CAL9843219.1]
CBM47
  KLAFL2V2EN2_LOCUS11629 (fragment) [CAL9856234.1]
CBM47+CBM47+CBM47
  KLAFL2V2EN2_LOCUS13675 [CAL9860847.1]
CBM48+GH13
  KLAFL2V2EN2_LOCUS14403 [CAL9862769.1]
CBMnc
  KLAFL2V2EN2_LOCUS14752 [CAL9863929.1]